A KEGG organism pathway
Organism: Pleionea litopenaei (Prokaryotes > Bacteria > other Gammaproteobacteria > Pleionea)
The steps and any description are KEGG's general ones. This genome's genes are matched to them by orthology.

[Reaction sequence 1]
1. Phosphatidate => CDP-diacylglycerol. CTP + Phosphatidate <=> Diphosphate + CDP-diacylglycerol (R01799, EC 2.7.7.41). Catalysed by phosphatidate cytidylyltransferase: Q9312_17245.
2. CDP-diacylglycerol => Phosphatidylserine. CDP-diacylglycerol + L-Serine <=> CMP + Phosphatidylserine (R01800, EC 2.7.8.8). Catalysed by CDP-diacylglycerol---serine O-phosphatidyltransferase: pssA (Q9312_05485).
3. Phosphatidylserine => Phosphatidylethanolamine. Phosphatidylserine <=> Phosphatidylethanolamine + CO2 (R02055, EC 4.1.1.65). Catalysed by phosphatidylserine decarboxylase: asd (Q9312_08820).

[Further reactions]
  1,2-Diacyl-sn-glycerol => Phosphatidate. ATP + 1,2-Diacyl-sn-glycerol <=> ADP + Phosphatidate (R02240, EC 2.7.1.107). Catalysed by diacylglycerol kinase (ATP): Q9312_15515.
  Phosphatidylcholine => 1-Acyl-sn-glycero-3-phosphocholine. Phosphatidylcholine + H2O <=> 1-Acyl-sn-glycero-3-phosphocholine + Fatty acid (R01315, EC 3.1.1.4). Catalysed by phospholipase A1/A2: Q9312_13755.
  Phosphatidylcholine => 2-Acyl-sn-glycero-3-phosphocholine. Phosphatidylcholine + H2O <=> 2-Acyl-sn-glycero-3-phosphocholine + Fatty acid (R01316, EC 3.1.1.32). Catalysed by phospholipase A1/A2: Q9312_13755.
  sn-Glycero-3-phosphocholine => sn-Glycerol 3-phosphate + Choline. sn-Glycero-3-phosphocholine + H2O <=> Choline + sn-Glycerol 3-phosphate (R01030, EC 3.1.4.46). Catalysed by glycerophosphoryl diester phosphodiesterase: Q9312_06845, Q9312_16740.
  sn-Glycerol 3-phosphate <=> Glycerone phosphate. sn-Glycerol 3-phosphate + NAD+ <=> Glycerone phosphate + NADH + H+ (R00842, EC 1.1.1.94). Catalysed by glycerol-3-phosphate dehydrogenase (NAD(P)+): gpsA (Q9312_11160).
  1-Acyl-sn-glycerol 3-phosphate => Phosphatidate. Phosphatidate + CoA <=> 1-Acyl-sn-glycerol 3-phosphate + Acyl-CoA (R02241, EC 2.3.1.51). Catalysed by 1-acyl-sn-glycerol-3-phosphate acyltransferase: Q9312_03890.
  sn-Glycerol 3-phosphate <=> Glycerone phosphate. sn-Glycerol 3-phosphate + NADP+ <=> Glycerone phosphate + NADPH + H+ (R00844, EC 1.1.1.94). Catalysed by glycerol-3-phosphate dehydrogenase (NAD(P)+): gpsA.
  sn-Glycerol 3-phosphate => 1-Acyl-sn-glycerol 3-phosphate. sn-Glycerol 3-phosphate + Acyl-CoA <=> 1-Acyl-sn-glycerol 3-phosphate + CoA (R00851, EC 2.3.1.15). Catalysed by glycerol-3-phosphate O-acyltransferase: plsB (Q9312_14455).
  sn-Glycerol 3-phosphate => 1-Acyl-sn-glycerol 3-phosphate. Acyl phosphate + sn-Glycerol 3-phosphate <=> 1-Acyl-sn-glycerol 3-phosphate + Orthophosphate (R12241, EC 2.3.1.275). Catalysed by acyl phosphate:glycerol-3-phosphate acyltransferase: plsY (Q9312_10180).
  Phosphatidylserine => 2-Acyl-sn-glycero-3-phosphoserine. Phosphatidylserine + H2O <=> 2-Acyl-sn-glycero-3-phosphoserine + Fatty acid (R04034, EC 3.1.1.32). Catalysed by phospholipase A1/A2: Q9312_13755.
  Phosphatidylethanolamine => 1-Acyl-sn-glycero-3-phosphoethanolamine. Phosphatidylethanolamine + H2O <=> 1-Acyl-sn-glycero-3-phosphoethanolamine + Fatty acid (R02053, EC 3.1.1.4). Catalysed by phospholipase A1/A2: Q9312_13755.
  sn-Glycero-3-phosphoethanolamine => Ethanolamine + sn-Glycerol 3-phosphate. sn-Glycero-3-phosphoethanolamine + H2O <=> Ethanolamine + sn-Glycerol 3-phosphate (R01470, EC 3.1.4.46). Catalysed by glycerophosphoryl diester phosphodiesterase: Q9312_06845, Q9312_16740.
  Phosphatidylethanolamine => 2-Acyl-sn-glycero-3-phosphoethanolamine. Phosphatidylethanolamine + H2O <=> 2-Acyl-sn-glycero-3-phosphoethanolamine + Fatty acid (R02054, EC 3.1.1.32). Catalysed by phospholipase A1/A2: Q9312_13755.
  CDP-diacylglycerol => Phosphatidylglycerophosphate. CDP-diacylglycerol + sn-Glycerol 3-phosphate <=> CMP + Phosphatidylglycerophosphate (R01801, EC 2.7.8.5). Catalysed by CDP-diacylglycerol---glycerol-3-phosphate 3-phosphatidyltransferase: pgsA (Q9312_03960).
  Phosphatidylglycerophosphate => Phosphatidylglycerol. Phosphatidylglycerophosphate + H2O <=> Phosphatidylglycerol + Orthophosphate (R02029, EC 3.1.3.27). Catalysed by phosphatidylglycerophosphatase A: Q9312_15750.
  CDP-diacylglycerol + Phosphatidylglycerol => Cardiolipin. Phosphatidylglycerol + CDP-diacylglycerol <=> Cardiolipin + CMP (R02030, EC 2.7.8.41). Catalysed by cardiolipin synthase (CMP-forming): Q9312_01125.

[Compounds on the reference map, across all species]
Acyl-CoA; L-Serine; Acetaldehyde; sn-Glycerol 3-phosphate; Glycerone phosphate; Choline; Phosphatidylcholine; Ethanolamine; CDP-diacylglycerol; CDP-choline; Phosphatidylglycerol; Ethanolamine phosphate; Phosphatidylethanolamine; Phosphatidate; CDP-glycerol; CDP-ethanolamine; Choline phosphate; sn-Glycerol 1-phosphate; 1,2-Diacyl-sn-glycerol; sn-Glycero-3-phosphocholine; 1-Acyl-sn-glycerol 3-phosphate; 1-Phosphatidyl-D-myo-inositol; N-Methylethanolamine phosphate; sn-Glycero-3-phosphoethanolamine; Phosphatidyl-N-methylethanolamine; Acetylcholine; Phosphatidylserine; Acylglycerone phosphate; 1-Acylglycerophosphoinositol; L-Serine-phosphoethanolamine; Phosphatidylglycerophosphate; 2-Acyl-sn-glycerol 3-phosphate; 1-Acyl-sn-glycero-3-phosphocholine; 2-Acyl-sn-glycero-3-phosphocholine; Phosphatidyl-N-dimethylethanolamine; 1-Acyl-sn-glycero-3-phosphoethanolamine; 3-(O-Geranylgeranyl)-sn-glycerol 1-phosphate; 2,3-Bis-(O-geranylgeranyl)-sn-glycerol 1-phosphate; 2-Acyl-sn-glycero-3-phosphoethanolamine; 2-Acyl-sn-glycero-3-phosphoserine; Aminoacyl-phosphatidylglycerol; Cardiolipin; Triethanolamine; Diethanolamine; Phosphodimethylethanolamine; CDP-2,3-bis-(O-geranylgeranyl)-sn-glycerol; 1-Acyl-sn-glycero-3-phosphoserine; 1-Acyl-sn-glycero-3-phosphoglycerol; Monolysocardiolipin; Diacylglycerylhomoserine; Diacylglyceryl-N,N,N-trimethylhomoserine; 2,3-Bis-(O-geranylgeranyl)-sn-glycero-1-phospho-L-serine; 2,3-Bis-(O-phytanyl)-sn-glycerol 1-phosphate; Heptaprenylglyceryl phosphate; Heptaprenylglycerol; Diacetylheptaprenylglycerol

The pathway described above: Glycerophospholipid metabolism - Pleionea litopenaei
KEGG pathway plei00564
Class: Metabolism > Lipid metabolism

[Modules complete in this genome]
  Phosphatidylethanolamine (PE) biosynthesis, PA => PS => PE (M00093)

[Related pathways]
  Glycolysis / Gluconeogenesis; Glycine, serine and threonine metabolism; Glycerolipid metabolism; Inositol phosphate metabolism; Ether lipid metabolism; Pyruvate metabolism
